# Selenocompound metabolism - Luidia clathrata (European starfish)
KEGG pathway arun00450
Organism: Luidia clathrata (European starfish) (Eukaryotes > Animals > other Deuterostomes > Echinoderms)
The steps and any description are KEGG's general ones. This genome's genes are matched to them by orthology.
Class: Metabolism > Metabolism of other amino acids

Reactions
- L-Selenocysteine => L-Alanine + Hydrogen selenide. L-Selenocysteine + Reduced acceptor <=> Hydrogen selenide + L-Alanine + Acceptor (R03599, EC 4.4.1.16). Catalysed by selenocysteine lyase: 117302146.
- Hydrogen selenide => Selenophosphoric acid. ATP + Hydrogen selenide + H2O <=> AMP + Selenophosphoric acid + Orthophosphate (R03595, EC 2.7.9.3). Catalysed by selenide, water dikinase: 117303958, 117306867.
- O-Phosphoseryl-tRNA(Sec) + Selenophosphoric acid => L-Selenocysteinyl-tRNA(Sec). O-Phosphoseryl-tRNA(Sec) + Selenophosphoric acid + H2O <=> L-Selenocysteinyl-tRNA(Sec) + 2 Orthophosphate (R08224, EC 2.9.1.2). Catalysed by O-phospho-L-seryl-tRNASec:L-selenocysteinyl-tRNA synthase: 117305291.
- Selenate => Adenylyl selenate. ATP + Selenate <=> Diphosphate + Adenylyl selenate (R04929, EC 2.7.7.4). Catalysed by 3'-phosphoadenosine 5'-phosphosulfate synthase: 117303818.
- Se-Methyl-L-selenocysteine => Methaneselenol. Se-Methyl-L-selenocysteine + H2O <=> Pyruvate + Ammonia + Methaneselenol (R09366, EC 4.4.1.1, 4.4.1.13). Catalysed by kynurenine---oxoglutarate transaminase / cysteine-S-conjugate beta-lyase / glutamine---phenylpyruvate transaminase: 117302977; cystathionine gamma-lyase: 117297955.
- Se-Methyl-L-selenocysteine => Methylselenopyruvate. Se-Methyl-L-selenocysteine + 4-Methylthio-2-oxobutanoic acid <=> Methylselenopyruvate + L-Methionine (R09373, EC 2.6.1.-). Catalysed by kynurenine---oxoglutarate transaminase / cysteine-S-conjugate beta-lyase / glutamine---phenylpyruvate transaminase: 117302977.
- L-Selenocystathionine => Selenohomocysteine. L-Selenocystathionine + H2O <=> Selenohomocysteine + Ammonia + Pyruvate (R04941, EC 4.4.1.13). Catalysed by kynurenine---oxoglutarate transaminase / cysteine-S-conjugate beta-lyase / glutamine---phenylpyruvate transaminase: 117302977.
- Selenohomocysteine => L-Selenomethionine. Selenohomocysteine + 5-Methyltetrahydropteroyltri-L-glutamate <=> L-Selenomethionine + Tetrahydropteroyltri-L-glutamate (R09365, EC 2.1.1.13). Catalysed by 5-methyltetrahydrofolate--homocysteine methyltransferase: 117288011.
- L-Selenomethionine => Methaneselenol. L-Selenomethionine + H2O <=> Methaneselenol + Ammonia + 2-Oxobutanoate (R04770, EC 4.4.1.1). Catalysed by cystathionine gamma-lyase: 117297955.
- L-Selenomethionine => Selenomethionyl-tRNA(Met). ATP + L-Selenomethionine + tRNA(Met) <=> AMP + Diphosphate + Selenomethionyl-tRNA(Met) (R04773, EC 6.1.1.10). Catalysed by methionyl-tRNA synthetase: 117287867, 117298388.
- Selenite => Hydrogen selenide. Hydrogen selenide + 3 NADP+ + 3 H2O <=> Selenite + 3 NADPH + 5 H+ (R03596, EC 1.8.1.9). Catalysed by thioredoxin reductase (NADPH): 117290008, 117306919.
- L-Seryl-tRNA(Sec) => O-Phosphoseryl-tRNA(Sec). L-Seryl-tRNA(Sec) + ATP <=> O-Phosphoseryl-tRNA(Sec) + ADP (R08223, EC 2.7.1.164). Catalysed by O-phosphoseryl-tRNA(Sec) kinase: 117294257.
- Methylselenic acid => Methaneselenol. 2 NADPH + 2 H+ + Methylselenic acid <=> 2 NADP+ + 2 H2O + Methaneselenol (R09372, EC 1.8.1.9). Catalysed by thioredoxin reductase (NADPH): 117290008, 117306919.
